Organism: Marinobacter mobilis. Proteins placed by automatic annotation (unreviewed entries).

Sub-pathway: 1-deoxy-D-xylulose 5-phosphate from D-glyceraldehyde 3-phosphate and pyruvate
Step 1 of 1: 1-deoxy-D-xylulose-5-phosphate synthase (EC 2.2.1.7). Genes: dxs (SAMN04487960_11144, A0A1H3CVG0)
  D-glyceraldehyde 3-phosphate + pyruvate + H(+) = 1-deoxy-D-xylulose 5-phosphate + CO2 [RHEA:12605]

Pathway: 1-deoxy-D-xylulose 5-phosphate biosynthesis (metabolic intermediate biosynthesis) in Marinobacter mobilis.
